Fatty acid biosynthesis in Heligmosomoides polygyrus

Class: Lipid metabolism. Proteins placed by automatic annotation (unreviewed entries).

Member: 3-hydroxyacyl-[acyl-carrier-protein] dehydratase (EC 4.2.1.59); 3-oxoacyl-[acyl-carrier-protein] reductase (EC 1.1.1.100); beta-ketoacyl-[acyl-carrier-protein] synthase I (EC 2.3.1.41); enoyl-[acyl-carrier-protein] reductase (NADPH, Re-specific) (EC 1.3.1.39); enoyl-[acyl-carrier-protein] reductase (EC 1.3.1.104); oleoyl-[acyl-carrier-protein] hydrolase (EC 3.1.2.14); [acyl-carrier-protein] S-acetyltransferase (EC 2.3.1.38). Genes: A0A183GD29
  a (3R)-hydroxyacyl-[ACP] = a (2E)-enoyl-[ACP] + H2O [RHEA:13097]
  (3R)-hydroxydecanoyl-[ACP] = (2E)-decenoyl-[ACP] + H2O [RHEA:41860]
  a (3R)-hydroxyacyl-[ACP] + NADP(+) = a 3-oxoacyl-[ACP] + NADPH + H(+) [RHEA:17397]
  a fatty acyl-[ACP] + malonyl-[ACP] + H(+) = a 3-oxoacyl-[ACP] + holo-[ACP] + CO2 [RHEA:22836]
  octanoyl-[ACP] + malonyl-[ACP] + H(+) = 3-oxodecanoyl-[ACP] + holo-[ACP] + CO2 [RHEA:41852]
  dodecanoyl-[ACP] + malonyl-[ACP] + H(+) = 3-oxotetradecanoyl-[ACP] + holo-[ACP] + CO2 [RHEA:41884]
  decanoyl-[ACP] + malonyl-[ACP] + H(+) = 3-oxododecanoyl-[ACP] + holo-[ACP] + CO2 [RHEA:41868]
  hexanoyl-[ACP] + malonyl-[ACP] + H(+) = 3-oxooctanoyl-[ACP] + holo-[ACP] + CO2 [RHEA:41836]
  tetradecanoyl-[ACP] + malonyl-[ACP] + H(+) = 3-oxohexadecanoyl-[ACP] + holo-[ACP] + CO2 [RHEA:41900]
  butanoyl-[ACP] + malonyl-[ACP] + H(+) = 3-oxohexanoyl-[ACP] + holo-[ACP] + CO2 [RHEA:41820]
  a 2,3-saturated acyl-[ACP] + NADP(+) = a (2E)-enoyl-[ACP] + NADPH + H(+) [RHEA:22564]
  (3R)-hydroxyhexadecanoyl-[ACP] = (2E)-hexadecenoyl-[ACP] + H2O [RHEA:41908]
  (3R)-hydroxydodecanoyl-[ACP] = (2E)-dodecenoyl-[ACP] + H2O [RHEA:41876]
  3-oxohexadecanoyl-[ACP] + NADPH + H(+) = (3R)-hydroxyhexadecanoyl-[ACP] + NADP(+) [RHEA:41904]
  3-oxobutanoyl-[ACP] + NADPH + H(+) = (3R)-hydroxybutanoyl-[ACP] + NADP(+) [RHEA:41804]
  (3R)-hydroxytetradecanoyl-[ACP] = (2E)-tetradecenoyl-[ACP] + H2O [RHEA:41892]
  (3R)-hydroxyoctanoyl-[ACP] = (2E)-octenoyl-[ACP] + H2O [RHEA:41844]
  (2E)-butenoyl-[ACP] + NADPH + H(+) = butanoyl-[ACP] + NADP(+) [RHEA:41812]
  3-oxohexanoyl-[ACP] + NADPH + H(+) = (3R)-hydroxyhexanoyl-[ACP] + NADP(+) [RHEA:41824]
  hexadecanoyl-[ACP] + malonyl-[ACP] + H(+) = 3-oxooctadecanoyl-[ACP] + holo-[ACP] + CO2 [RHEA:41916]
  (3R)-hydroxybutanoyl-[ACP] = (2E)-butenoyl-[ACP] + H2O [RHEA:41808]
  (3R)-hydroxyhexanoyl-[ACP] = (2E)-hexenoyl-[ACP] + H2O [RHEA:41828]
  3-oxodecanoyl-[ACP] + NADPH + H(+) = (3R)-hydroxydecanoyl-[ACP] + NADP(+) [RHEA:41856]
  3-oxooctanoyl-[ACP] + NADPH + H(+) = (3R)-hydroxyoctanoyl-[ACP] + NADP(+) [RHEA:41840]
  (2E)-octenoyl-[ACP] + NADPH + H(+) = octanoyl-[ACP] + NADP(+) [RHEA:41848]
  (3R)-hydroxyoctadecanoyl-[ACP] = (2E)-octadecenoyl-[ACP] + H2O [RHEA:41924]
  3-oxododecanoyl-[ACP] + NADPH + H(+) = (3R)-hydroxydodecanoyl-[ACP] + NADP(+) [RHEA:41872]
  (2E)-decenoyl-[ACP] + NADPH + H(+) = decanoyl-[ACP] + NADP(+) [RHEA:41864]
  (2E)-dodecenoyl-[ACP] + NADPH + H(+) = dodecanoyl-[ACP] + NADP(+) [RHEA:41880]
  acetyl-[ACP] + malonyl-[ACP] + H(+) = 3-oxobutanoyl-[ACP] + holo-[ACP] + CO2 [RHEA:41800]
  3-oxotetradecanoyl-[ACP] + NADPH + H(+) = (3R)-hydroxytetradecanoyl-[ACP] + NADP(+) [RHEA:41888]
  hexadecanoyl-[ACP] + H2O = hexadecanoate + holo-[ACP] + H(+) [RHEA:41932]
  (2E)-tetradecenoyl-[ACP] + NADPH + H(+) = tetradecanoyl-[ACP] + NADP(+) [RHEA:41896]
  (2E)-hexenoyl-[ACP] + NADPH + H(+) = hexanoyl-[ACP] + NADP(+) [RHEA:41832]
  (2E)-hexadecenoyl-[ACP] + NADPH + H(+) = hexadecanoyl-[ACP] + NADP(+) [RHEA:41912]
  3-oxooctadecanoyl-[ACP] + NADPH + H(+) = (3R)-hydroxyoctadecanoyl-[ACP] + NADP(+) [RHEA:41920]
  holo-[ACP] + acetyl-CoA = acetyl-[ACP] + CoA [RHEA:41788]
  tetradecanoyl-[ACP] + H2O = tetradecanoate + holo-[ACP] + H(+) [RHEA:30123]
  (2E)-octadecenoyl-[ACP] + NADPH + H(+) = octadecanoyl-[ACP] + NADP(+) [RHEA:41928]
Member: very-long-chain 3-oxoacyl-CoA synthase (EC 2.3.1.199). Genes: A0A183FGR7, A0A183FK21, A0A183G8G2, A0A183GCB7, A0A183GI08, A0A183GK15, A0A183GK30, A0A183GK31, A0A183GS06, A0A183GTT9, A0A183GVY1, A0A3P7XER0
  a very-long-chain acyl-CoA + malonyl-CoA + H(+) = a very-long-chain 3-oxoacyl-CoA + CO2 + CoA [RHEA:32727]
Member: very-long-chain (3R)-3-hydroxyacyl-CoA dehydratase (EC 4.2.1.134). Genes: A0A183G9T6, A0A3P7Y5A1
  a very-long-chain (3R)-3-hydroxyacyl-CoA = a very-long-chain (2E)-enoyl-CoA + H2O [RHEA:45812]
